# One carbon pool by folate - Otariodibacter oris
KEGG pathway ooi00670
Organism: Otariodibacter oris (Prokaryotes > Bacteria > other Gammaproteobacteria > Otariodibacter)
Derived from the reference map by orthology, which does not show that the pathway is active here.
Class: Metabolism > Metabolism of cofactors and vitamins

[C1-unit interconversion, prokaryotes (module M00140, partly present)]
1) Tetrahydrofolate <=> 5,10-Methylenetetrahydrofolate. 5,10-Methylenetetrahydrofolate + Glycine + H2O <=> Tetrahydrofolate + L-Serine (R00945, EC 2.1.2.1). Catalysed by glycine hydroxymethyltransferase: glyA (A6A10_04725).
2) 5,10-Methylenetetrahydrofolate <=> 5,10-Methenyltetrahydrofolate. 5,10-Methylenetetrahydrofolate + NADP+ <=> 5,10-Methenyltetrahydrofolate + NADPH (R01220, EC 1.5.1.5). Catalysed by methylenetetrahydrofolate dehydrogenase (NADP+) / methenyltetrahydrofolate cyclohydrolase: A6A10_04965.
3) 5,10-Methenyltetrahydrofolate <=> 10-Formyltetrahydrofolate. 5,10-Methenyltetrahydrofolate + H2O <=> 10-Formyltetrahydrofolate + H+ (R01655, EC 3.5.4.9). Catalysed by methylenetetrahydrofolate dehydrogenase (NADP+) / methenyltetrahydrofolate cyclohydrolase: A6A10_04965.
4) 10-Formyltetrahydrofolate <=> Tetrahydrofolate. Reaction R00943. No gene is listed for this step.

[Further reactions]
- 5,10-Methylenetetrahydrofolate <=> Dihydrofolate. dUMP + 5,10-Methylenetetrahydrofolate <=> Dihydrofolate + dTMP (R02101, EC 2.1.1.45). Catalysed by thymidylate synthase: A6A10_07070.
- Dihydrofolate <=> Tetrahydrofolate. Tetrahydrofolate + NAD+ <=> Dihydrofolate + NADH + H+ (R00936, EC 1.5.1.3). Catalysed by dihydrofolate reductase: A6A10_04915.
- Dihydrofolate <=> Tetrahydrofolate. Tetrahydrofolate + NADP+ <=> Dihydrofolate + NADPH + H+ (R00939, EC 1.5.1.3). Catalysed by dihydrofolate reductase: A6A10_04915.
- 5,10-Methylenetetrahydrofolate => 5-Methyltetrahydrofolate. 5-Methyltetrahydrofolate + NAD+ <=> 5,10-Methylenetetrahydrofolate + NADH + H+ (R07168, EC 1.5.1.54). Catalysed by methylenetetrahydrofolate reductase (NADH): A6A10_05105.
- Folinic acid => 5,10-Methenyltetrahydrofolate. ATP + Folinic acid + H+ <=> ADP + Orthophosphate + 5,10-Methenyltetrahydrofolate (R02301, EC 6.3.3.2). Catalysed by 5-formyltetrahydrofolate cyclo-ligase: A6A10_01540.
- 5,10-Methenyltetrahydrofolate => Tetrahydrofolate. 5'-Phosphoribosylglycinamide + 5,10-Methenyltetrahydrofolate + H2O <=> 5'-Phosphoribosyl-N-formylglycinamide + Tetrahydrofolate (R04326, EC 2.1.2.2). Catalysed by phosphoribosylglycinamide formyltransferase 1: A6A10_02485.
- 10-Formyltetrahydrofolate => Tetrahydrofolate. 10-Formyltetrahydrofolate + H2O <=> Formate + Tetrahydrofolate (R00944, EC 3.5.1.10). Catalysed by formyltetrahydrofolate deformylase: A6A10_03720.
- 10-Formyltetrahydrofolate => Tetrahydrofolate. L-Methionyl-tRNA + 10-Formyltetrahydrofolate <=> Tetrahydrofolate + N-Formylmethionyl-tRNA (R03940, EC 2.1.2.9). Catalysed by methionyl-tRNA formyltransferase: A6A10_08640.
- 10-Formyltetrahydrofolate <=> Tetrahydrofolate. 10-Formyltetrahydrofolate + 5'-Phosphoribosylglycinamide <=> Tetrahydrofolate + 5'-Phosphoribosyl-N-formylglycinamide (R04325, EC 2.1.2.2). Catalysed by phosphoribosylglycinamide formyltransferase 1: A6A10_02485.
- 10-Formyltetrahydrofolate <=> Tetrahydrofolate. 10-Formyltetrahydrofolate + 1-(5'-Phosphoribosyl)-5-amino-4-imidazolecarboxamide <=> Tetrahydrofolate + 1-(5'-Phosphoribosyl)-5-formamido-4-imidazolecarboxamide (R04560, EC 2.1.2.3). Catalysed by phosphoribosylaminoimidazolecarboxamide formyltransferase / IMP cyclohydrolase: A6A10_06580.
- Folate => Tetrahydrofolate. Tetrahydrofolate + 2 NAD+ <=> Folate + 2 NADH + 2 H+ (R00937, EC 1.5.1.3). Catalysed by dihydrofolate reductase: A6A10_04915.
- Folate => Tetrahydrofolate. Tetrahydrofolate + 2 NADP+ <=> Folate + 2 NADPH + 2 H+ (R00940, EC 1.5.1.3). Catalysed by dihydrofolate reductase: A6A10_04915.
- Folate <=> Dihydrofolate. Dihydrofolate + NAD+ <=> Folate + NADH + H+ (R02235, EC 1.5.1.3). Catalysed by dihydrofolate reductase: A6A10_04915.
- Folate <=> Dihydrofolate. Dihydrofolate + NADP+ <=> Folate + NADPH + H+ (R02236, EC 1.5.1.3). Catalysed by dihydrofolate reductase: A6A10_04915.

[Modules complete in this genome]
- Tetrahydrofolate biosynthesis, GTP => THF (M00126)
- Betaine biosynthesis, choline => betaine (M00555)
